A KEGG organism pathway
Organism: Tateyamaria omphalii (Prokaryotes > Bacteria > Alphaproteobacteria > Tateyamaria)
The steps and any description are KEGG's general ones. This genome's genes are matched to them by orthology.

Reactions:
2-Oxo-2,3-dihydrofuran-5-acetate => 3-Oxoadipate. 2-Oxo-2,3-dihydrofuran-5-acetate + H2O <=> 3-Oxoadipate (R02991, EC 3.1.1.24). Catalysed by 3-oxoadipate enol-lactonase: BWR18_03360.
Catechol => 2-Hydroxymuconate semialdehyde. Catechol + Oxygen <=> 2-Hydroxymuconate semialdehyde (R00816, EC 1.13.11.2). Catalysed by catechol 2,3-dioxygenase: BWR18_18690.
3-Oxoadipyl-CoA => Succinyl-CoA + Acetyl-CoA. Succinyl-CoA + Acetyl-CoA <=> CoA + 3-Oxoadipyl-CoA (R00829, EC 2.3.1.174). Catalysed by 3-oxoadipyl-CoA thiolase: BWR18_16975.
3,4-Dihydroxybenzoate => 3-Carboxy-cis,cis-muconate. 3,4-Dihydroxybenzoate + Oxygen <=> 3-Carboxy-cis,cis-muconate (R01631, EC 1.13.11.3). Catalysed by protocatechuate 3,4-dioxygenase, alpha subunit: BWR18_18625; protocatechuate 3,4-dioxygenase, beta subunit: BWR18_18630.
3-Carboxy-cis,cis-muconate => 2-Carboxy-2,5-dihydro-5-oxofuran-2-acetate. 2-Carboxy-2,5-dihydro-5-oxofuran-2-acetate <=> 3-Carboxy-cis,cis-muconate (R03307, EC 5.5.1.2). Catalysed by 3-carboxy-cis,cis-muconate cycloisomerase: BWR18_03355.
2-Carboxy-2,5-dihydro-5-oxofuran-2-acetate <=> 2-Oxo-2,3-dihydrofuran-5-acetate. 2-Carboxy-2,5-dihydro-5-oxofuran-2-acetate <=> 2-Oxo-2,3-dihydrofuran-5-acetate + CO2 (R03470, EC 4.1.1.44). Catalysed by 4-carboxymuconolactone decarboxylase: BWR18_18635, BWR18_08715, BWR18_08720.
4-Hydroxybenzoate <=> 3,4-Dihydroxybenzoate. 4-Hydroxybenzoate + Oxygen + NADPH + H+ <=> 3,4-Dihydroxybenzoate + NADP+ + H2O (R01298, EC 1.14.13.2). Catalysed by p-hydroxybenzoate 3-monooxygenase: BWR18_15305.
4-Hydroxybenzoate => 4-Hydroxybenzoyl-CoA. ATP + 4-Hydroxybenzoate + CoA <=> AMP + Diphosphate + 4-Hydroxybenzoyl-CoA (R01300, EC 6.2.1.27). Catalysed by 4-hydroxybenzoate-CoA ligase: BWR18_14125.
4-Hydroxybenzoyl-CoA => 4-Hydroxybenzoate. 4-Hydroxybenzoyl-CoA + H2O <=> 4-Hydroxybenzoate + CoA (R01301, EC 3.1.2.23). Catalysed by 4-hydroxybenzoyl-CoA thioesterase: BWR18_13925, BWR18_14095.
Benzoyl-CoA => 2,3-Epoxy-2,3-dihydrobenzoyl-CoA. Benzoyl-CoA + NADPH + H+ + Oxygen <=> 2,3-Epoxy-2,3-dihydrobenzoyl-CoA + NADP+ + H2O (R09555, EC 1.14.13.208). Catalysed by benzoyl-CoA 2,3-epoxidase subunit B: BWR18_14110.
2,3-Epoxy-2,3-dihydrobenzoyl-CoA => 3,4-Didehydroadipyl-CoA semialdehyde. 2,3-Epoxy-2,3-dihydrobenzoyl-CoA + 2 H2O <=> 3,4-Didehydroadipyl-CoA semialdehyde + Formate (R09556, EC 4.1.2.44). Catalysed by benzoyl-CoA-dihydrodiol lyase: BWR18_14115.
3-Hydroxypimeloyl-CoA => 3-Oxopimeloyl-CoA. 3-Hydroxypimeloyl-CoA + NAD+ <=> 3-Oxopimeloyl-CoA + NADH + H+ (R05305, EC 1.1.1.35). Catalysed by 3-hydroxyacyl-CoA dehydrogenase / enoyl-CoA hydratase / 3-hydroxybutyryl-CoA epimerase: BWR18_03145; 3-hydroxyacyl-CoA dehydrogenase: BWR18_00470.
Glutaryl-CoA => Crotonoyl-CoA. Glutaryl-CoA + Electron-transferring flavoprotein <=> Crotonoyl-CoA + Reduced electron-transferring flavoprotein + CO2 (R02488, EC 1.3.8.6). Catalysed by glutaryl-CoA dehydrogenase: BWR18_03240.
Crotonoyl-CoA => (S)-3-Hydroxybutanoyl-CoA. (S)-3-Hydroxybutanoyl-CoA <=> Crotonoyl-CoA + H2O (R03026, EC 4.2.1.17). Catalysed by 3-hydroxyacyl-CoA dehydrogenase / enoyl-CoA hydratase / 3-hydroxybutyryl-CoA epimerase: BWR18_03145.
(S)-3-Hydroxybutanoyl-CoA => Acetoacetyl-CoA. (S)-3-Hydroxybutanoyl-CoA + NADP+ <=> Acetoacetyl-CoA + NADPH + H+ (R01976, EC 1.1.1.157). Catalysed by 3-hydroxybutyryl-CoA dehydrogenase: BWR18_13525.
Acetoacetyl-CoA => Acetyl-CoA. 2 Acetyl-CoA <=> CoA + Acetoacetyl-CoA (R00238, EC 2.3.1.9). Catalysed by acetyl-CoA C-acetyltransferase: BWR18_03150, BWR18_07125, BWR18_11730, BWR18_16275, BWR18_17890.
Benzoate => Benzoyl-CoA. ATP + Benzoate + CoA <=> AMP + Diphosphate + Benzoyl-CoA (R01422, EC 6.2.1.25). Catalysed by 4-hydroxybenzoate-CoA ligase: BWR18_14125.
2-Pyrone-4,6-dicarboxylate => (1E)-4-Oxobut-1-ene-1,2,4-tricarboxylate. 2-Pyrone-4,6-dicarboxylate + H2O <=> (1E)-4-Oxobut-1-ene-1,2,4-tricarboxylate (R04277, EC 3.1.1.57). Catalysed by 2-pyrone-4,6-dicarboxylate lactonase: BWR18_09525.
3-Sulfocatechol => 2-Hydroxymuconate. 3-Sulfocatechol + Oxygen + H2O <=> 2-Hydroxymuconate + Sulfite (R07795, EC 1.13.11.2). Catalysed by catechol 2,3-dioxygenase: BWR18_18690.

This pathway is Benzoate degradation - Tateyamaria omphalii.
KEGG pathway tom00362
Class: Metabolism > Xenobiotics biodegradation and metabolism
